L-histidine degradation into L-glutamate in Streptomyces auratus AGR0001

Class: Amino-acid degradation. Proteins placed by automatic annotation (unreviewed entries).

Sub-pathway: N-formimidoyl-L-glutamate from L-histidine
Step 1 of 3: histidine ammonia-lyase (EC 4.3.1.3). Genes: hutH (SU9_021835, J1S8L2)
  L-histidine = trans-urocanate + NH4(+) [RHEA:21232]
Step 2 of 3: urocanate hydratase (EC 4.2.1.49). Genes: hutU (SU9_013145, J2JZI8)
  4-imidazolone-5-propanoate = trans-urocanate + H2O [RHEA:13101]
Step 3 of 3: imidazolonepropionase (EC 3.5.2.7). Genes: hutI (SU9_013130, J2JYM4)
  4-imidazolone-5-propanoate + H2O = N-formimidoyl-L-glutamate [RHEA:23660]
